Phytohormone action > abscisic acid > biosynthesis > xanthoxin oxidase (ABA2)
Spirodela polyrhiza, MapMan bin assignment (MapMan store resource 545)

Identifier: 11.1.1.5
Parent bin: Phytohormone action > abscisic acid > biosynthesis

Genes assigned to this bin (4):
spipo22g0006000, spipo22g0006100, spipo22g0006300, spipo22g0006400
